Citric acid cycle in Aerococcus viridans LL1
Subsystem of AGORA2 Aerococcus viridans LL1, a genome-scale metabolic model of Aerococcus viridans LL1, version 2.01. It holds 7 reactions and 4 genes.

1. isocitrate dehydrogenase NAD, EC 1.1.1.41
   Isocitrate + Nicotinamide adenine dinucleotide <=> 2-Oxoglutarate + Carbon dioxide + Nicotinamide adenine dinucleotide - reduced  (cytosol)
   Genes: 1175629.3.1738_8.peg

2. Oxaloacetate synthase, reversible, EC 2.3.3.1, 2.3.3.3, 4.1.3.7
   Citrate + Coenzyme A + proton <=> Acetyl-CoA + Water + Oxaloacetate  (cytosol)
   Genes: 1175629.3.1550.peg

3. ITP oxaloacetate carboxy lyase adding ITP phosphoenolpyruvate forming, irreversible
   ITP(3-) + Oxaloacetate => Carbon dioxide + IDP(3-) + Phosphoenolpyruvate  (cytosol)
   Genes: Y15_RS0101935

4. fumarate reductase, EC 1.3.99.1
   Fumarate + Menaquinol 8 => Menaquinone 8 + Succinate  (cytosol)
   Genes: unknown genes and Y15_RS0108260

5. succinate dehydrogenase, EC 1.3.5.2
   Flavin adenine dinucleotide oxidized + Succinate <=> Flavin adenine dinucleotide reduced + Fumarate  (cytosol)
   Genes: Y15_RS0108260

6. fumarate reductase, EC 1.3.99.1
   2-Demethylmenaquinol 8 + Fumarate => 2-Demethylmenaquinone 8 + Succinate  (cytosol)
   Genes: unknown genes and Y15_RS0108260

7. fumarate reductase, EC 1.3.99.1
   Fumarate + Ubiquinol-8 => Ubiquinone-8 + Succinate  (cytosol)

Genes: Y15_RS0108260, 1175629.3.1738_8.peg, Y15_RS0101935, 1175629.3.1550.peg